Phenylacetate degradation in Leucobacter viscericola

Class: Aromatic compound metabolism. Proteins placed by automatic annotation (unreviewed entries).

Member: phenylacetate--CoA ligase (EC 6.2.1.30). Genes: paaF (G7068_10165, A0A6G7XG46)
  2-phenylacetate + ATP + CoA = phenylacetyl-CoA + AMP + diphosphate [RHEA:20956]
